tetrahydrofolate biosynthesis II

Organism: Lactuca sativa
Source: LettuceCyc enzyme list, placed on PMN pathways by enzyme name (computationally predicted pathway/genome database)

Steps:
1. GTP + H2O => H+ + formate + 7,8-dihydroneopterin 3'-triphosphate (EC 3.5.4.16; GTP-CYCLOHYDRO-I-RXN)
   enzyme: GTP cyclohydrolase I, encoded by LSAT_1_V5_GN_5_177621, LSAT_1_V5_GN_9_17281
2. 7,8-dihydroneopterin 3'-triphosphate + H2O => H+ + 7,8-dihydroneopterin 3'-phosphate + diphosphate (EC 3.6.1.67; H2NEOPTERINP3PYROPHOSPHOHYDRO-RXN)
   enzyme: dihydroneopterin triphosphate diphosphatase, encoded by LSAT_1_V5_GN_8_37520, LSAT_1_V5_GN_4_17281
3. 7,8-dihydroneopterin 3'-phosphate + H2O => D-erythro-7,8-dihydroneopterin + phosphate (EC 3.6.1; DIHYDRONEOPTERIN-MONO-P-DEPHOS-RXN)
   no enzyme is linked to this step in the database
4. D-erythro-7,8-dihydroneopterin => glycolaldehyde + 6-(hydroxymethyl)-7,8-dihydropterin (EC 4.1.2.25; H2NEOPTERINALDOL-RXN)
   enzyme: dihydroneopterin aldolase, encoded by LSAT_1_V5_GN_6_34741
5. 6-(hydroxymethyl)-7,8-dihydropterin + ATP => H+ + (7,8-dihydropterin-6-yl)methyl diphosphate + AMP (EC 2.7.6.3; H2PTERIDINEPYROPHOSPHOKIN-RXN)
   enzyme: 2-amino-4-hydroxy-6-hydroxymethyldihydropteridine diphosphokinase, encoded by LSAT_1_V5_GN_3_53701
6. chorismate + L-glutamine => 4-amino-4-deoxychorismate + L-glutamate (EC 2.6.1.85; PABASYN-RXN)
   enzyme: 4-amino-4-deoxychorismate synthase, encoded by LSAT_1_V5_GN_4_181581
7. 4-amino-4-deoxychorismate => H+ + 4-aminobenzoate + pyruvate (EC 4.1.3.38; ADCLY-RXN)
   enzyme: aminodeoxychorismate lyase, encoded by LSAT_1_V5_GN_5_33400, LSAT_1_V5_GN_7_103600, LSAT_1_V5_GN_1_128021
8. (7,8-dihydropterin-6-yl)methyl diphosphate + 4-aminobenzoate => 7,8-dihydropteroate + diphosphate (EC 2.5.1.15; H2PTEROATESYNTH-RXN)
   enzyme: dihydropteroate synthase, encoded by LSAT_1_V5_GN_3_53701
   follows step 5
9. L-glutamate + 7,8-dihydropteroate + ATP => H+ + 7,8-dihydrofolate monoglutamate + phosphate + ADP (EC 6.3.2.12; DIHYDROFOLATESYNTH-RXN)
   enzyme: dihydrofolate synthetase, encoded by LSAT_1_V5_GN_2_134221
10. a 7,8-dihydrofolate + NADPH + H+ => a tetrahydrofolate + NADP+ (EC 1.5.1.3; DIHYDROFOLATEREDUCT-RXN)
   enzyme: dihydrofolate reductase, encoded by LSAT_1_V5_GN_4_185241, LSAT_1_V5_GN_5_119401, LSAT_1_V5_GN_4_93741, LSAT_1_V5_GN_1_2461, LSAT_1_V5_GN_9_108200
11. a tetrahydrofolate + L-glutamate + ATP => a tetrahydrofolate + ADP + phosphate (EC 6.3.2.17; FOLYLPOLYGLUTAMATESYNTH-RXN)
   enzyme: folylpoly-alpha-glutamate synthetase, encoded by LSAT_1_V5_GN_2_60481, LSAT_1_V5_GN_9_31960, LSAT_1_V5_GN_8_126841, LSAT_1_V5_GN_9_63441, LSAT_1_V5_GN_8_14661
12. 5,6,7,8-tetrahydrofolate + L-glutamate + ATP => 2 H+ + THF-L-glutamate + ADP + phosphate (EC 6.3.2.17; RXN-6102)
   enzyme: Tetrahydrofolate synthase, encoded by LSAT_1_V5_GN_2_60481, LSAT_1_V5_GN_9_31960, LSAT_1_V5_GN_8_126841, LSAT_1_V5_GN_9_63441, LSAT_1_V5_GN_8_14661
   follows step 10
13. UDP-α-D-glucose + 4-aminobenzoate => p-aminobenzoate-β-D-glucopyranosyl ester + UDP (RXN-6142)
   no enzyme is linked to this step in the database
   follows step 7
14. a 5,10-methenyltetrahydrofolate + H2O <=> an N10-formyltetrahydrofolate + H+ (EC 3.5.4.9; METHENYLTHFCYCLOHYDRO-RXN)
   enzyme: methenyltetrahydrofolate cyclohydrolase, encoded by LSAT_1_V5_GN_2_63561, LSAT_1_V5_GN_5_153480, LSAT_1_V5_GN_3_43481, LSAT_1_V5_GN_7_5121, LSAT_1_V5_GN_9_51801, LSAT_1_V5_GN_4_163640
15. an N10-formyltetrahydrofolate + ADP + phosphate <=> a tetrahydrofolate + ATP + formate (EC 6.3.4.3; FORMATETHFLIG-RXN)
   enzyme: formate:tetrahydropteroylpolyglutamate ligase, encoded by LSAT_1_V5_GN_2_101421, LSAT_1_V5_GN_1_68420

Genes (29): LSAT_1_V5_GN_5_177621, LSAT_1_V5_GN_9_17281, LSAT_1_V5_GN_8_37520, LSAT_1_V5_GN_4_17281, LSAT_1_V5_GN_6_34741, LSAT_1_V5_GN_3_53701, LSAT_1_V5_GN_4_181581, LSAT_1_V5_GN_5_33400, LSAT_1_V5_GN_7_103600, LSAT_1_V5_GN_1_128021, LSAT_1_V5_GN_2_134221, LSAT_1_V5_GN_4_185241, LSAT_1_V5_GN_5_119401, LSAT_1_V5_GN_4_93741, LSAT_1_V5_GN_1_2461, LSAT_1_V5_GN_9_108200, LSAT_1_V5_GN_2_60481, LSAT_1_V5_GN_9_31960, LSAT_1_V5_GN_8_126841, LSAT_1_V5_GN_9_63441, LSAT_1_V5_GN_8_14661, LSAT_1_V5_GN_2_63561, LSAT_1_V5_GN_5_153480, LSAT_1_V5_GN_3_43481, LSAT_1_V5_GN_7_5121, LSAT_1_V5_GN_9_51801, LSAT_1_V5_GN_4_163640, LSAT_1_V5_GN_2_101421, LSAT_1_V5_GN_1_68420

Identifier: PWY-3742
Pathway class: Folate Biosynthesis
Evidence in the reference record: computational

Summary (from the reference record of this pathway):
General information: Tetrahydrofolate (vitamin B9) and its derivatives, commonly termed folates, are vital cofactors for enzymes mediating one-carbon-transfer reactions [PMID 9190084] [PMID 10785666]. Folates are involved in a wide range of key metabolic functions including the biosynthesis of methionine, purines, thymidylate and panthotenate. In plants folates are also involved in photorespiration, amino acid metabolism and chloroplastic protein biosynthesis [PMID 11960743] [PMID 12644692]. The fluxes through C1 pathways mediated by folates are especially high for methylated compounds such as the secondary metabolites lignin, alkaloids and betaines and for primary metabolites such as choline, pectine and chlorophyll [PMID 11337394]. Although the biosynthetic steps in microbial folate biosynthesis essentially mirror the plant variant several differences are noteworthy. In contrast to the bacteria pathway (superpathway of tetrahydrofolate biosynthesis and salvage) which predominantly takes place in the cytosol, the plant variant of tetrahydrofolate biosynthesis is split between three subcellular compartments [PMID 11960743]. Several plant enzymes involved in the tetrahydrofolate biosynthesis differ from their microbial counterparts with regard to functionality, regulation and composition [PMID 9190084] [PMID 14745019] [PMID 15500462]. Plants prefer the polyglutamylated forms of folates (compare folate polyglutamylation, folate polyglutamylation II) since the turnover rate of those compounds is markedly increased [PMID 9190084] and meets the high demands for folates as observed in plants [PMID 11960743]. In addition the conjugated forms of folate facilitate the retention of the vitamin within the cell and its subcellular compartments [PMID 1916088]. Bacteria, fungi, and plants synthesize folates de novo, but humans are unable to synthesize folate and need a dietary supply. Lack of folate is the most serious vitamin deficiency decease for humans and results in reduced DNA synthesis and cell division rate. Folates are, to a varying degree, all unstable, due to the oxidative cleavage into pteridine and pPABA glutamate moieties which is additionally promoted by light. The high demand for folate in fundamental metabolic processes and their chemical susceptibility to oxygen and light may be part of the difficulties to prevent folate deficiency even in highly developed countries and has aroused intensive research to genetically engineer the folate biosynthetic pathway. Special information: Folates are tripartite molecules and are made up of pterin, p-aminobenzoate (pABA) and glutamate moieties. In plants the pterin moiety is formed from GTP in the cytosol, which couples to pABA (synthesized in plastids) in mitochondria followed by subsequent glutamylation and reduction steps which may take place in cytosol, mitochondria and plastids [PMID 11960743] [PMID 11752472]. The one-carbon units are either attached to the N-5 of the pterin moiety, to the N-10 of the pAPA moiety or are brigded in between those two (e.g. 5,10-methenyl or methylene-THF). Increased efforts in research to unravel the plant folate biosynthesis have recently resulted in the cloning of the missing plant enzymes - aminodeoxychorismate synthase (ADCS) [PMID 14745019], aminodeoxychorismate lyase (ADC lyase) [PMID 15500462] and dihydroneopterin aldolase (DHN aldolase) [PMID 15107504] [PMID 15165863]completing the enzymatic steps in folate biosynthesis. In the pABA branch a reaction unique to plants has been identified, which reversibly converts pABA to its glucose ester by a cytosolic glucosyltransferase. It has been shown that most of the pAPA in plants exists as glucose ester. Although the physiological function of this reaction remains to be elucidated the glucose ester was proposed to be involved in storage and transportation processes of pAPA [PMID 12668665]. The complete set of folate enzymes is only present in mitochondria. However, the recent discovery that folylpolyglutamate synthases are present in cytosol, mitochondria and plastids with each of them encoded by a different gene in Arabidopsis thaliana [PMID 11752472] points to the fact that at least parts of the pathway can be carried out independently in those compartments. Interestingly, the enzyme hydrolyzing the polyglutamylated folates (γ-glutamyl hydrolase) has been found to be an extracellular enzyme in plants [PMID 8912628]. Consequently, the transport and exact conversion of folates and their derivatives within the different cell compartments and their regulation pattern remains to be clarified before successfully attempting the endeavor to genetically engineer this pathway.
